A KEGG organism pathway
Organism: Blattabacterium punctulatus (Prokaryotes > Bacteria > Bacteroidota > Blattabacterium)
Derived from the reference map by orthology, which does not show that the pathway is active here.
Only part of this genome's gene assignments is listed here.

[Reaction sequence 1 (genes listed for only part of it)]
1. GTP => Formamidopyrimidine nucleoside triphosphate. GTP + H2O <=> Formamidopyrimidine nucleoside triphosphate (R00428, EC 3.5.4.16). Catalysed by GTP cyclohydrolase IA: DM780_02695.
2. Formamidopyrimidine nucleoside triphosphate => 2,5-Diaminopyrimidine nucleoside triphosphate. Formamidopyrimidine nucleoside triphosphate + H2O <=> 2,5-Diaminopyrimidine nucleoside triphosphate + Formate (R05046, EC 3.5.4.16). Catalysed by GTP cyclohydrolase IA: DM780_02695.
3. 2,5-Diaminopyrimidine nucleoside triphosphate <=> 2,5-Diamino-6-(5'-triphosphoryl-3',4'-trihydroxy-2'-oxopentyl)-amino-4-oxopyrimidine (R05048, EC 3.5.4.16). Catalysed by GTP cyclohydrolase IA: DM780_02695.
4. 2,5-Diamino-6-(5'-triphosphoryl-3',4'-trihydroxy-2'-oxopentyl)-amino-4-oxopyrimidine => 7,8-Dihydroneopterin 3'-triphosphate. 7,8-Dihydroneopterin 3'-triphosphate + H2O <=> 2,5-Diamino-6-(5'-triphosphoryl-3',4'-trihydroxy-2'-oxopentyl)-amino-4-oxopyrimidine (R04639, EC 3.5.4.16). Catalysed by GTP cyclohydrolase IA: DM780_02695.
5. 7,8-Dihydroneopterin 3'-triphosphate => Dihydroneopterin phosphate. Reaction R04638.
6. Dihydroneopterin phosphate => 7,8-Dihydroneopterin. Reaction R04621.
7. 7,8-Dihydroneopterin => 6-(Hydroxymethyl)-7,8-dihydropterin. 7,8-Dihydroneopterin <=> Glycolaldehyde + 6-(Hydroxymethyl)-7,8-dihydropterin (R03504, EC 4.1.2.25). Catalysed by 7,8-dihydroneopterin aldolase/epimerase/oxygenase: folB (DM780_01395).
8. 6-(Hydroxymethyl)-7,8-dihydropterin => 6-Hydroxymethyl-7,8-dihydropterin diphosphate. ATP + 6-(Hydroxymethyl)-7,8-dihydropterin <=> AMP + 6-Hydroxymethyl-7,8-dihydropterin diphosphate (R03503, EC 2.7.6.3). Catalysed by 2-amino-4-hydroxy-6-hydroxymethyldihydropteridine diphosphokinase: folK (DM780_02965).
9. From the product of step 7: 6-(Hydroxymethyl)-7,8-dihydropterin => Dihydropteroate. 6-(Hydroxymethyl)-7,8-dihydropterin + 4-Aminobenzoate <=> Dihydropteroate + H2O (R03066, EC 2.5.1.15). Catalysed by dihydropteroate synthase: folP (DM780_00480).
10. From the product of step 8: 6-Hydroxymethyl-7,8-dihydropterin diphosphate => Dihydropteroate. 6-Hydroxymethyl-7,8-dihydropterin diphosphate + 4-Aminobenzoate <=> Diphosphate + Dihydropteroate (R03067, EC 2.5.1.15). Catalysed by dihydropteroate synthase: folP.
11. Dihydropteroate => Dihydrofolate. ATP + Dihydropteroate + L-Glutamate <=> ADP + Orthophosphate + Dihydrofolate (R02237, EC 6.3.2.12, 6.3.2.17). Catalysed by dihydrofolate synthase / folylpolyglutamate synthase: DM780_00875.
12. Dihydrofolate <=> Tetrahydrofolate. Reaction R00936 or R00939.

[Further reactions]
  7,8-Dihydroneopterin 3'-triphosphate => 6-Carboxy-5,6,7,8-tetrahydropterin. 7,8-Dihydroneopterin 3'-triphosphate + H2O <=> 6-Carboxy-5,6,7,8-tetrahydropterin + Acetaldehyde + Triphosphate (R09959, EC 4.1.2.50). Catalysed by 6-pyruvoyltetrahydropterin/6-carboxytetrahydropterin synthase: DM780_00910.
  7,8-Dihydroneopterin 3'-triphosphate => 6-Pyruvoyltetrahydropterin. 7,8-Dihydroneopterin 3'-triphosphate <=> 6-Pyruvoyltetrahydropterin + Triphosphate (R04286, EC 4.2.3.12). Catalysed by 6-pyruvoyltetrahydropterin/6-carboxytetrahydropterin synthase: DM780_00910.
  7,8-Dihydroneopterin => 7,8-Dihydroxanthopterin. 7,8-Dihydroneopterin + Oxygen <=> 7,8-Dihydroxanthopterin + Formate + Glycolaldehyde (R11037, EC 1.13.11.81). Catalysed by 7,8-dihydroneopterin aldolase/epimerase/oxygenase: folB.
  7,8-Dihydroneopterin <=> 7,8-Dihydromonapterin (R11073, EC 5.1.99.8). Catalysed by 7,8-dihydroneopterin aldolase/epimerase/oxygenase: folB.
  Tetrahydrofolate <=> THF-L-glutamate. ATP + Tetrahydrofolate + L-Glutamate <=> ADP + Orthophosphate + THF-L-glutamate (R00942, EC 6.3.2.17). Catalysed by dihydrofolate synthase / folylpolyglutamate synthase: DM780_00875.
  THF-polyglutamate <=> THF-polyglutamate. ATP + THF-polyglutamate(n) + L-Glutamate <=> ADP + Orthophosphate + THF-polyglutamate(n+1) (R04241, EC 6.3.2.17). Catalysed by dihydrofolate synthase / folylpolyglutamate synthase: DM780_00875.

Name of this pathway: Folate biosynthesis - Blattabacterium punctulatus
KEGG pathway bpun00790
Class: Metabolism > Metabolism of cofactors and vitamins
